Organism: Arthrobotrys flagrans. Proteins placed by automatic annotation (unreviewed entries).

Sub-pathway: sirohydrochlorin from precorrin-2
Step 1 of 1: precorrin-2 dehydrogenase (EC 1.3.1.76). Genes: DFL_000796 (A0A437AEZ4)
  precorrin-2 + NAD(+) = sirohydrochlorin + NADH + 2 H(+) [RHEA:15613]

Pathway: siroheme biosynthesis (porphyrin-containing compound metabolism) in Arthrobotrys flagrans.
